ER Quality Control Compartment (ERQC)

Organism: Sus scrofa
Source: Reactome R-SSC-901032; GO: endoplasmic reticulum mannose trimming (GO:1904380)

Inferred computationally, by protein orthology, from the curated human pathway; names of forms and residue numbers follow that pathway's proteins.

References, PMID: 19616933, 11408579, 18003979, 20347046

Parent pathway: Calnexin/calreticulin cycle

Steps:

1. Ub-unfolded protein:(GlcNAc)2 (Man)9-5 translocates from ERQC to cytosol
Equation: Ub-unfolded protein:(GlcNAc)2 (Man)9-5 [endoplasmic reticulum quality control compartment] => Ub-unfolded protein:(GlcNAc)2 (Man)9-5 [cytosol]
Where:
  Ub-unfolded protein:(GlcNAc)2 (Man)9-5 = complex of ubiquitin, Ghost homologue of unfolded protein:(GlcNAc)2 (Man)9-5
  ubiquitin = any of RPS27A(1-76), UBA52(1-76), UBC(1-76)
References, PMID: 23232094, 18264092, 19084021, 18417469
Leads on, in another pathway, to: ENGASE hydrolyses unfolded protein:(GlcNAc)2 (Man(9-5) (in N-glycan trimming in the ER and Calnexin/Calreticulin cycle); Deglycosylation complex hydrolyses N-glycans from unfolded glycoproteins (in N-glycan trimming in the ER and Calnexin/Calreticulin cycle)

Participating genes (3): RPS27A, UBA52, UBC